# Protein biosynthesis > organelle machinery

Organism: Petunia axillaris
Source: MapMan bin assignment (PLAZA 5.0)

Protein biosynthesis > organelle machinery > mitochondrial ribosome (68):
Peaxi162Scf00002g03712, Peaxi162Scf00017g02344, Peaxi162Scf00021g02521, Peaxi162Scf00040g00314, Peaxi162Scf00045g02127, Peaxi162Scf00046g00622, Peaxi162Scf00047g00333, Peaxi162Scf00047g00850, Peaxi162Scf00047g02423, Peaxi162Scf00047g02451, Peaxi162Scf00048g00206, Peaxi162Scf00078g00351, Peaxi162Scf00083g01117, Peaxi162Scf00084g00915, Peaxi162Scf00089g00228, Peaxi162Scf00105g00116, Peaxi162Scf00105g00510, Peaxi162Scf00109g00129, Peaxi162Scf00126g01027, Peaxi162Scf00129g00316, Peaxi162Scf00130g00422, Peaxi162Scf00131g00006, Peaxi162Scf00149g00049, Peaxi162Scf00154g00518, Peaxi162Scf00193g00002,
Peaxi162Scf00193g00722, Peaxi162Scf00195g00083, Peaxi162Scf00197g00034, Peaxi162Scf00198g00103, Peaxi162Scf00201g00422, Peaxi162Scf00203g00126, Peaxi162Scf00228g00514, Peaxi162Scf00229g01118, Peaxi162Scf00241g10022, Peaxi162Scf00251g01010, Peaxi162Scf00254g00512, Peaxi162Scf00318g00721, Peaxi162Scf00378g00212, Peaxi162Scf00384g00045, Peaxi162Scf00397g00428, Peaxi162Scf00408g00833, Peaxi162Scf00420g00566, Peaxi162Scf00421g00412, Peaxi162Scf00456g00032, Peaxi162Scf00474g00216, Peaxi162Scf00507g00009, Peaxi162Scf00523g00628, Peaxi162Scf00548g00057, Peaxi162Scf00556g00055, Peaxi162Scf00581g00021,
Peaxi162Scf00611g00021, Peaxi162Scf00661g00027, Peaxi162Scf00689g00332, Peaxi162Scf00751g00024, Peaxi162Scf00753g00428, Peaxi162Scf00875g00226, Peaxi162Scf00881g00240, Peaxi162Scf00934g00143, Peaxi162Scf00941g00017, Peaxi162Scf00989g00014, Peaxi162Scf01073g00117, Peaxi162Scf01092g00115, Peaxi162Scf01098g00013, Peaxi162Scf01260g00014, Peaxi162Scf01425g00001, Peaxi162Scf01604g00008, Peaxi162Scf02507g00003, Peaxi162Scf36888g00001

Protein biosynthesis > organelle machinery > plastidial ribosome (65):
Peaxi162Scf00000g07410, Peaxi162Scf00003g00535, Peaxi162Scf00003g04831, Peaxi162Scf00013g00028, Peaxi162Scf00030g02115, Peaxi162Scf00061g00155, Peaxi162Scf00062g01418, Peaxi162Scf00069g01737, Peaxi162Scf00074g00020, Peaxi162Scf00074g00540, Peaxi162Scf00089g00228, Peaxi162Scf00104g00220, Peaxi162Scf00104g00811, Peaxi162Scf00110g00044, Peaxi162Scf00111g01331, Peaxi162Scf00117g00912, Peaxi162Scf00126g01416, Peaxi162Scf00128g01130, Peaxi162Scf00129g00825, Peaxi162Scf00129g10129, Peaxi162Scf00140g10025, Peaxi162Scf00147g00312, Peaxi162Scf00153g01321, Peaxi162Scf00171g00927, Peaxi162Scf00195g00083,
Peaxi162Scf00211g00237, Peaxi162Scf00268g01132, Peaxi162Scf00293g00714, Peaxi162Scf00299g00014, Peaxi162Scf00299g00114, Peaxi162Scf00299g00117, Peaxi162Scf00299g00118, Peaxi162Scf00323g00929, Peaxi162Scf00329g00432, Peaxi162Scf00336g00012, Peaxi162Scf00362g01176, Peaxi162Scf00382g00119, Peaxi162Scf00382g00825, Peaxi162Scf00390g00134, Peaxi162Scf00420g00566, Peaxi162Scf00421g00412, Peaxi162Scf00446g00212, Peaxi162Scf00483g00319, Peaxi162Scf00525g00033, Peaxi162Scf00563g00414, Peaxi162Scf00602g00421, Peaxi162Scf00618g00020, Peaxi162Scf00628g00053, Peaxi162Scf00672g00514, Peaxi162Scf00694g00429,
Peaxi162Scf00700g00029, Peaxi162Scf00700g00054, Peaxi162Scf00700g00623, Peaxi162Scf00783g00325, Peaxi162Scf00814g00229, Peaxi162Scf00815g00338, Peaxi162Scf00881g00240, Peaxi162Scf00900g00010, Peaxi162Scf00957g00229, Peaxi162Scf00983g00015, Peaxi162Scf00987g00214, Peaxi162Scf01086g00024, Peaxi162Scf01343g00156, Peaxi162Scf02261g00011, Peaxi162Scf02754g00014

Protein biosynthesis > organelle machinery > translation initiation (7):
Peaxi162Scf00803g00420, Peaxi162Scf00401g00330, Peaxi162Scf00299g00114, Peaxi162Scf00362g00530, Peaxi162Scf00111g00527, Peaxi162Scf00074g01326, Peaxi162Scf00652g00418

Protein biosynthesis > organelle machinery > translation elongation (11):
Peaxi162Scf00000g06018, Peaxi162Scf00002g00510, Peaxi162Scf00005g00613, Peaxi162Scf00089g01316, Peaxi162Scf00102g01139, Peaxi162Scf00161g00144, Peaxi162Scf00231g00054, Peaxi162Scf00377g00725, Peaxi162Scf00763g00045, Peaxi162Scf00777g00213, Peaxi162Scf01238g00221

Protein biosynthesis > organelle machinery > translation termination (7):
Peaxi162Scf00398g00722, Peaxi162Scf00673g00320, Peaxi162Scf00641g00417, Peaxi162Scf00116g01410, Peaxi162Scf00067g02115, Peaxi162Scf00619g00046, Peaxi162Scf01315g00113

Protein biosynthesis > organelle machinery > peptide deformylation (2):
Peaxi162Scf00129g01227, Peaxi162Scf00320g00620

Identifier: 17.7
Parent bin: Protein biosynthesis
Child terms with annotated genes: Protein biosynthesis > organelle machinery > mitochondrial ribosome (68); Protein biosynthesis > organelle machinery > plastidial ribosome (65); Protein biosynthesis > organelle machinery > translation initiation (7); Protein biosynthesis > organelle machinery > translation elongation (11); Protein biosynthesis > organelle machinery > translation termination (7); Protein biosynthesis > organelle machinery > peptide deformylation (2)
